L-methionine biosynthesis via salvage pathway in Dokdonella immobilis

Class: Amino-acid biosynthesis. Proteins placed by automatic annotation (unreviewed entries).

Sub-pathway: L-methionine from S-methyl-5-thio-alpha-D-ribose 1-phosphate
Step 1 of 6: S-methyl-5-thioribose-1-phosphate isomerase (EC 5.3.1.23). Genes: mtnA (SAMN05216289_13724, A0A1I5AG78)
  5-(methylsulfanyl)-alpha-D-ribose 1-phosphate = 5-(methylsulfanyl)-D-ribulose 1-phosphate [RHEA:19989]
  5-deoxy-alpha-D-ribose 1-phosphate = 5-deoxy-D-ribulose 1-phosphate [RHEA:61296]
Step 2 of 6: methylthioribulose 1-phosphate dehydratase (EC 4.2.1.109). Genes: mtnB (SAMN05216289_12329, A0A1I4Z715)
  5-(methylsulfanyl)-D-ribulose 1-phosphate = 5-methylsulfanyl-2,3-dioxopentyl phosphate + H2O [RHEA:15549]
Step 3 of 6: acireductone synthase (EC 3.1.3.77). Genes: mtnC (SAMN05216289_12327, A0A1I4Z6Z9)
  5-methylsulfanyl-2,3-dioxopentyl phosphate + H2O = 1,2-dihydroxy-5-(methylsulfanyl)pent-1-en-3-one + phosphate [RHEA:21700]
Step 5 of 6: acireductone dioxygenase (Fe(2+)-requiring) (EC 1.13.11.54); acireductone dioxygenase (Ni(2+)-requiring) (EC 1.13.11.53). Genes: mtnD (SAMN05216289_12328, A0A1I4Z854)
  1,2-dihydroxy-5-(methylsulfanyl)pent-1-en-3-one + O2 = 4-methylsulfanyl-2-oxobutanoate + formate + 2 H(+) [RHEA:24504]
  1,2-dihydroxy-5-(methylsulfanyl)pent-1-en-3-one + O2 = 3-(methylsulfanyl)propanoate + CO + formate + 2 H(+) [RHEA:14161]
